# Benzoate degradation - Burkholderia savannae
KEGG pathway bsav00362
Organism: Burkholderia savannae (Prokaryotes > Bacteria > Betaproteobacteria > Burkholderia)
Genes are placed on KEGG's reference pathway by orthology. The organism may not use every step.
Class: Metabolism > Xenobiotics biodegradation and metabolism

[Catechol ortho-cleavage, catechol => 3-oxoadipate (module M00568, complete in this genome)]
(1) Catechol => cis,cis-Muconate. Catechol + Oxygen <=> cis,cis-Muconate (R00817, EC 1.13.11.1). Catalysed by catechol 1,2-dioxygenase: WS86_28610.
(2) cis,cis-Muconate <=> (S)-5-Oxo-2,5-dihydrofuran-2-acetate (R06989, EC 5.5.1.1). Catalysed by muconate cycloisomerase: WS86_28605.
(3) (S)-5-Oxo-2,5-dihydrofuran-2-acetate <=> 2-Oxo-2,3-dihydrofuran-5-acetate (R06990, EC 5.3.3.4). Catalysed by muconolactone D-isomerase: WS86_28615.
(4) 2-Oxo-2,3-dihydrofuran-5-acetate => 3-Oxoadipate. 2-Oxo-2,3-dihydrofuran-5-acetate + H2O <=> 3-Oxoadipate (R02991, EC 3.1.1.24). Catalysed by 3-oxoadipate enol-lactonase: WS86_30675.

[Further reactions]
* 4-Hydroxy-2-oxopentanoate => Acetaldehyde + Pyruvate. Acetaldehyde + Pyruvate <=> 4-Hydroxy-2-oxopentanoate (R00750, EC 4.1.3.39). Catalysed by 4-hydroxy 2-oxovalerate aldolase: WS86_28135.
* Acetaldehyde <=> Acetyl-CoA. Acetaldehyde + CoA + NAD+ <=> Acetyl-CoA + NADH + H+ (R00228, EC 1.2.1.10). Catalysed by acetaldehyde dehydrogenase: WS86_28140.
* 2-Hydroxymuconate <=> gamma-Oxalocrotonate (R03966, EC 5.3.2.6). Catalysed by 4-oxalocrotonate tautomerase: WS86_20220, WS86_28055.
* 3-Oxoadipate => 3-Oxoadipyl-CoA. Succinyl-CoA + 3-Oxoadipate <=> Succinate + 3-Oxoadipyl-CoA (R02990, EC 2.8.3.6). Catalysed by 3-oxoadipate CoA-transferase, alpha subunit: WS86_30690; 3-oxoadipate CoA-transferase, beta subunit: WS86_30685.
* 3-Oxoadipyl-CoA => Succinyl-CoA + Acetyl-CoA. Succinyl-CoA + Acetyl-CoA <=> CoA + 3-Oxoadipyl-CoA (R00829, EC 2.3.1.16, 2.3.1.174). Catalysed by acetyl-CoA acyltransferase: WS86_15745; 3-oxoadipyl-CoA thiolase: WS86_20175, WS86_02990.
* 3,4-Dihydroxybenzoate => 3-Carboxy-cis,cis-muconate. 3,4-Dihydroxybenzoate + Oxygen <=> 3-Carboxy-cis,cis-muconate (R01631, EC 1.13.11.3). Catalysed by protocatechuate 3,4-dioxygenase, alpha subunit: WS86_25680; protocatechuate 3,4-dioxygenase, beta subunit: WS86_25675.
* 3-Carboxy-cis,cis-muconate => 2-Carboxy-2,5-dihydro-5-oxofuran-2-acetate. 2-Carboxy-2,5-dihydro-5-oxofuran-2-acetate <=> 3-Carboxy-cis,cis-muconate (R03307, EC 5.5.1.2). Catalysed by 3-carboxy-cis,cis-muconate cycloisomerase: WS86_30680.
* 2-Carboxy-2,5-dihydro-5-oxofuran-2-acetate <=> 2-Oxo-2,3-dihydrofuran-5-acetate. 2-Carboxy-2,5-dihydro-5-oxofuran-2-acetate <=> 2-Oxo-2,3-dihydrofuran-5-acetate + CO2 (R03470, EC 4.1.1.44). Catalysed by 4-carboxymuconolactone decarboxylase: WS86_18685, WS86_23430, WS86_30670, WS86_08620.
* Parapyruvate => Pyruvate. Parapyruvate <=> 2 Pyruvate (R00008, EC 4.1.3.17). Catalysed by 4-hydroxy-4-methyl-2-oxoglutarate aldolase: WS86_28155.
* 4-Hydroxybenzoate <=> 3,4-Dihydroxybenzoate. 4-Hydroxybenzoate + Oxygen + NADPH + H+ <=> 3,4-Dihydroxybenzoate + NADP+ + H2O (R01298, EC 1.14.13.2). Catalysed by p-hydroxybenzoate 3-monooxygenase: WS86_30695.
* 3-Hydroxypimeloyl-CoA => 3-Oxopimeloyl-CoA. 3-Hydroxypimeloyl-CoA + NAD+ <=> 3-Oxopimeloyl-CoA + NADH + H+ (R05305, EC 1.1.1.35). Catalysed by 3-hydroxyacyl-CoA dehydrogenase / enoyl-CoA hydratase / 3-hydroxybutyryl-CoA epimerase: WS86_00470; 3-hydroxyacyl-CoA dehydrogenase: WS86_15750, WS86_16770, WS86_08270.
* 3-Oxopimeloyl-CoA => Glutaryl-CoA. 3-Oxopimeloyl-CoA + CoA <=> Glutaryl-CoA + Acetyl-CoA (R05586, EC 2.3.1.16). Catalysed by acetyl-CoA acyltransferase: WS86_15745.
* Glutaryl-CoA => Crotonoyl-CoA. Glutaryl-CoA + Electron-transferring flavoprotein <=> Crotonoyl-CoA + Reduced electron-transferring flavoprotein + CO2 (R02488, EC 1.3.8.6). Catalysed by glutaryl-CoA dehydrogenase: WS86_04520.
* Crotonoyl-CoA => (S)-3-Hydroxybutanoyl-CoA. (S)-3-Hydroxybutanoyl-CoA <=> Crotonoyl-CoA + H2O (R03026, EC 4.2.1.17). Catalysed by enoyl-CoA hydratase: WS86_03000; 3-hydroxyacyl-CoA dehydrogenase / enoyl-CoA hydratase / 3-hydroxybutyryl-CoA epimerase: WS86_00470.
* Acetoacetyl-CoA => Acetyl-CoA. 2 Acetyl-CoA <=> CoA + Acetoacetyl-CoA (R00238, EC 2.3.1.16, 2.3.1.9). Catalysed by acetyl-CoA C-acetyltransferase: WS86_17005, WS86_17035, WS86_00475, WS86_08280, WS86_08860, WS86_08895; acetyl-CoA acyltransferase: WS86_15745.
* 4-Carboxy-4-hydroxy-2-oxoadipate <=> Oxaloacetate + Pyruvate (R00350, EC 4.1.3.17). Catalysed by 4-hydroxy-4-methyl-2-oxoglutarate aldolase: WS86_28155.
* Benzoate => (1R,6S)-1,6-Dihydroxycyclohexa-2,4-diene-1-carboxylate. Benzoate + NADH + H+ + Oxygen <=> (1R,6S)-1,6-Dihydroxycyclohexa-2,4-diene-1-carboxylate + NAD+ (R05621, EC 1.14.12.10). Catalysed by benzoate/toluate 1,2-dioxygenase subunit alpha: WS86_28710; benzoate/toluate 1,2-dioxygenase subunit beta: WS86_28715; benzoate/toluate 1,2-dioxygenase reductase component: WS86_28720.
* (1R,6S)-1,6-Dihydroxycyclohexa-2,4-diene-1-carboxylate => Catechol. (1R,6S)-1,6-Dihydroxycyclohexa-2,4-diene-1-carboxylate + NAD+ <=> Catechol + NADH + CO2 + H+ (R00813, EC 1.3.1.25). Catalysed by dihydroxycyclohexadiene carboxylate dehydrogenase: benD (WS86_28725).
* Benzoate => (1R,6S)-1,6-Dihydroxycyclohexa-2,4-diene-1-carboxylate. Benzoate + NADPH + H+ + Oxygen <=> (1R,6S)-1,6-Dihydroxycyclohexa-2,4-diene-1-carboxylate + NADP+ (R05622, EC 1.14.12.10). Catalysed by benzoate/toluate 1,2-dioxygenase subunit alpha: WS86_28710; benzoate/toluate 1,2-dioxygenase subunit beta: WS86_28715; benzoate/toluate 1,2-dioxygenase reductase component: WS86_28720.

[Modules complete in this genome]
* Benzoate degradation, benzoate => catechol / methylbenzoate => methylcatechol (M00551)
* Catechol ortho-cleavage, catechol => 3-oxoadipate (M00568)
